Protein modification > phosphorylation > CK protein kinase superfamily > protein kinase (CKL)
Triticum aestivum, MapMan bin assignment (PLAZA 5.0)

Identifier: 18.4.4.1
Parent bin: Protein modification > phosphorylation > CK protein kinase superfamily

Genes assigned to this bin (27):
LOC123060805 LOC123061336 LOC123061751 LOC123069367 LOC123069955 LOC123070386 LOC123071021 LOC123071029 LOC123077881 LOC123078410 LOC123078847 LOC123083450 LOC123105332 LOC123113596 LOC123123122 LOC123127448 LOC123127742 LOC123128903 LOC123137039 LOC123137503 LOC123139471 LOC123144424 LOC123144865 LOC123146060 LOC123179722
LOC123183413 TraesCS1B03G1274100
